KBase model GCF_001185205.1: Arginine and proline metabolism
Organism: Devosia sp. H5989
23 reactions and 29 genes.
The model file names no subsystems; reactions are grouped by the subsystem or pathway that their identifiers have in BiGG, VMH, KEGG or MetaCyc, so a group may be only a fragment of its pathway.

1. trans-4-Hydroxy-L-proline 2-epimerase (rxn02360_c0), EC 5.1.1.8
   trans-4-Hydroxy-L-proline <=> cis-4-Hydroxy-D-proline  (cytosol)
   Genes: XM25_RS16180

2. 1-Pyrroline-4-hydroxy-2-carboxylate aminohydrolase (decyclizing) (rxn01635_c0), EC 3.5.4.22
   NH3 + 2,5-Dioxopentanoate => H2O + H+ + 1-Pyrroline-4-hydroxy-2-carboxylate  (cytosol)
   Genes: XM25_RS16140

3. Proline dehydrogenase (rxn09188_c0), EC 1.5.99.8
   FAD + L-Proline <=> FADH2 + 1-Pyrroline-5-carboxylate  (cytosol)
   Genes: XM25_RS20380

4. L-Proline:NADP+ 5-oxidoreductase (rxn00931_c0), EC 1.5.1.2
   NADP + L-Proline <=> NADPH + 2 H+ + 1-Pyrroline-5-carboxylate  (cytosol)
   Genes: XM25_RS06455 and XM25_RS12235

5. L-Proline:NAD+ 5-oxidoreductase (rxn00929_c0), EC 1.5.1.2
   NAD + L-Proline <=> NADH + 2 H+ + 1-Pyrroline-5-carboxylate  (cytosol)
   Genes: XM25_RS06455 and XM25_RS12235

6. N2-Acetyl-L-ornithine:2-oxoglutarate aminotransferase (rxn01637_c0), EC 2.6.1.11
   2-Oxoglutarate + N-Acetylornithine <=> L-Glutamate + 2-Acetamido-5-oxopentanoate  (cytosol)
   Genes: XM25_RS22320

7. ATP:L-glutamate 5-phosphotransferase (rxn00179_c0), EC 2.7.2.11
   ATP + L-Glutamate <=> ADP + L-Glutamyl 5-phosphate  (cytosol)
   Genes: XM25_RS16275

8. L-glutamate-5-semialdehyde:NADP+ 5-oxidoreductase (phosphorylating) (rxn02373_c0), EC 1.2.1.41
   NADPH + H+ + L-Glutamyl 5-phosphate => NADP + Phosphate + L-Glutamate5-semialdehyde  (cytosol)
   Genes: XM25_RS16280

9. L-glutamate 5-semialdehyde dehydratase (spontaneous) (rxn02374_c0)
   L-Glutamate5-semialdehyde => H2O + H+ + 1-Pyrroline-5-carboxylate  (cytosol)

10. L-Ornithine:2-oxo-acid aminotransferase (rxn00467_c0), EC 2.6.1.13
   2-Oxoglutarate + Ornithine <=> L-Glutamate + L-Glutamate5-semialdehyde  (cytosol)
   Genes: XM25_RS14995

11. Acetyl-CoA:L-glutamate N-acetyltransferase (rxn00192_c0), EC 2.3.1.1
   Acetyl-CoA + L-Glutamate => CoA + H+ + N-Acetyl-L-glutamate  (cytosol)
   Genes: XM25_RS15550

12. N2-Acetyl-L-ornithine:L-glutamate N-acetyltransferase (rxn01636_c0), EC 2.3.1.35
   L-Glutamate + N-Acetylornithine <=> Ornithine + N-Acetyl-L-glutamate  (cytosol)
   Genes: XM25_RS15550

13. N2-Acetyl-L-ornithine amidohydrolase (rxn00469_c0), EC 3.5.1.14, 3.5.1.16
   H2O + N-Acetylornithine <=> Acetate + Ornithine  (cytosol)
   Genes: XM25_RS22125 and XM25_RS06225

14. Carbamoyl-phosphate:L-ornithine carbamoyltransferase (rxn01019_c0), EC 2.1.3.3
   Ornithine + Carbamoylphosphate => Phosphate + H+ + Citrulline  (cytosol)
   Genes: XM25_RS22325

15. L-ornithine carboxy-lyase (putrescine-forming) (rxn00470_c0), EC 4.1.1.17
   Ornithine + H+ => CO2 + Putrescine  (cytosol)

16. ATP:N-acetyl-L-glutamate 5-phosphotransferase (rxn01917_c0), EC 2.7.2.8
   ATP + N-Acetyl-L-glutamate <=> ADP + n-acetylglutamyl-phosphate  (cytosol)
   Genes: XM25_RS05870 and XM25_RS20275

17. N-acetyl-L-glutamate-5-semialdehyde:NADP+ 5-oxidoreductase (phosphrylating) (rxn02465_c0), EC 1.2.1.38
   NADPH + H+ + n-acetylglutamyl-phosphate => NADP + Phosphate + 2-Acetamido-5-oxopentanoate  (cytosol)
   Genes: XM25_RS17405

18. L-Glutamate 5-semialdehyde:NAD+ oxidoreductase (rxn00183_c0), EC 1.2.1.88, 1.5.1.12
   H2O + NAD + L-Glutamate5-semialdehyde => NADH + L-Glutamate + 2 H+  (cytosol)
   Genes: XM25_RS20380 and XM25_RS14010

19. L-Arginine amidinohydrolase (rxn00394_c0), EC 3.5.3.1
   H2O + L-Arginine => Ornithine + Urea  (cytosol)
   Genes: XM25_RS14990

20. trans-4-Hydroxy-L-proline:(acceptor) oxidoreductase (rxn02359_c0), EC 1.5.-.-
   FAD + trans-4-Hydroxy-L-proline <=> FADH2 + 3-Hydroxy-L-1-pyrroline-5-carboxylate  (cytosol)
   Genes: XM25_RS20380

21. 4-Aminobutyraldehyde:NAD+ oxidoreductase (rxn01459_c0), EC 1.2.1.3
   H2O + NADP + 4-Aminobutanal => NADPH + 2 H+ + GABA  (cytosol)
   Genes: XM25_RS18475 and XM25_RS22150 and XM25_RS16150 and XM25_RS03520 and XM25_RS18505 and XM25_RS03495 and XM25_RS19205 and XM25_RS22250

22. 4-aminobutanal:NAD+ 1-oxidoreductase (rxn01851_c0), EC 1.2.1.-, 1.2.1.19, 1.2.1.3
   H2O + NAD + 4-Aminobutanal => NADH + 2 H+ + GABA  (cytosol)
   Genes: (XM25_RS18475 and XM25_RS22150 and XM25_RS16150 and XM25_RS03520 and XM25_RS18505 and XM25_RS03495 and XM25_RS19205 and XM25_RS22250) or (XM25_RS20840 and XM25_RS12810)

23. Urea-1-carboxylate amidohydrolase (rxn00002_c0), EC 3.5.1.54
   H2O + 3 H+ + Allophanate => 2 CO2 + 2 NH3  (cytosol)
   Genes: XM25_RS06165

Genes: XM25_RS16180, XM25_RS16275, XM25_RS15550, XM25_RS16140, XM25_RS20380, XM25_RS22320, XM25_RS05870, XM25_RS20275, XM25_RS14990, XM25_RS06455, XM25_RS12235, XM25_RS22125, XM25_RS06225, XM25_RS18475, XM25_RS22150, XM25_RS16150, XM25_RS03520, XM25_RS18505, XM25_RS03495, XM25_RS19205, XM25_RS22250, XM25_RS20840, XM25_RS12810, XM25_RS16280, XM25_RS14995, XM25_RS17405, XM25_RS14010, XM25_RS06165, XM25_RS22325